Organism: Frateuria terrea. Proteins placed by automatic annotation (unreviewed entries).

Sub-pathway: acetoacetate and fumarate from L-phenylalanine
Step 1 of 6: phenylalanine 4-monooxygenase (EC 1.14.16.1). Genes: SAMN04487997_1588 (A0A1H6SZB1)
  (6R)-L-erythro-5,6,7,8-tetrahydrobiopterin + L-phenylalanine + O2 = (4aS,6R)-4a-hydroxy-L-erythro-5,6,7,8-tetrahydrobiopterin + L-tyrosine [RHEA:20273]
Step 4 of 6: homogentisate 1,2-dioxygenase (EC 1.13.11.5). Genes: hmgA (SAMN04487997_2301, A0A1H6VMC4)
  homogentisate + O2 = 4-maleylacetoacetate + H(+) [RHEA:15449]

Pathway: L-phenylalanine degradation (amino-acid degradation) in Frateuria terrea.
